Xylene degradation - Pseudolactococcus piscium
KEGG pathway lpk00622
Organism: Pseudolactococcus piscium (Prokaryotes > Bacteria > Bacilli > Pseudolactococcus)
Projected from a reference pathway through KEGG orthologs, so not all of it need apply to this organism.
Class: Metabolism > Xenobiotics biodegradation and metabolism

[Reactions]
  4-Methylbenzyl alcohol => p-Tolualdehyde. 4-Methylbenzyl alcohol + NAD+ <=> p-Tolualdehyde + NADH + H+ (R05282, EC 1.1.1.90). Catalysed by aryl-alcohol dehydrogenase: adhC (LACPI_0516).
  2-Methylbenzyl alcohol => 2-Methylbenzaldehyde. 2-Methylbenzyl alcohol + NAD+ <=> 2-Methylbenzaldehyde + NADH + H+ (R05348, EC 1.1.1.90). Catalysed by aryl-alcohol dehydrogenase: adhC.
  3-Methylbenzyl alcohol => 3-Methylbenzaldehyde. 3-Methylbenzyl alcohol + NAD+ <=> 3-Methylbenzaldehyde + NADH + H+ (R05347, EC 1.1.1.90). Catalysed by aryl-alcohol dehydrogenase: adhC.
  2-Hydroxy-5-methyl-cis,cis-muconate <=> 2-Oxo-5-methyl-cis-muconate (R05389, EC 5.3.2.6). Catalysed by 4-oxalocrotonate tautomerase: LACPI_0569.
